Fatty acid degradation - Pseudoduganella umbonata
KEGG pathway mum00071
Organism: Pseudoduganella umbonata (Prokaryotes > Bacteria > Betaproteobacteria > Pseudoduganella)
Genes are placed on KEGG's reference pathway by orthology. The organism may not use every step.
Class: Metabolism > Lipid metabolism

beta-Oxidation (module M00087, partly present):
(1) Palmitoyl-CoA => trans-Hexadec-2-enoyl-CoA. Palmitoyl-CoA + FAD <=> trans-Hexadec-2-enoyl-CoA + FADH2 (R01279, EC 1.3.8.7, 1.3.8.8). Catalysed by acyl-CoA dehydrogenase: FCL38_05695, FCL38_28090; long-chain-acyl-CoA dehydrogenase: FCL38_05685.
(2) trans-Hexadec-2-enoyl-CoA <=> (S)-3-Hydroxyhexadecanoyl-CoA. Reaction R04738. No gene is listed for this step.
(3) (S)-3-Hydroxyhexadecanoyl-CoA <=> 3-Oxopalmitoyl-CoA. (S)-3-Hydroxyhexadecanoyl-CoA + NAD+ <=> 3-Oxopalmitoyl-CoA + NADH + H+ (R04737, EC 1.1.1.35). Catalysed by 3-hydroxyacyl-CoA dehydrogenase: FCL38_06355, FCL38_23230.
(4) 3-Oxopalmitoyl-CoA <=> Tetradecanoyl-CoA + Acetyl-CoA. Tetradecanoyl-CoA + Acetyl-CoA <=> CoA + 3-Oxopalmitoyl-CoA (R03991, EC 2.3.1.16). Catalysed by acetyl-CoA acyltransferase: FCL38_05565, FCL38_23235.
(5) Tetradecanoyl-CoA => trans-Tetradec-2-enoyl-CoA. Tetradecanoyl-CoA + FAD <=> trans-Tetradec-2-enoyl-CoA + FADH2 (R03990, EC 1.3.8.7, 1.3.8.8). Catalysed by acyl-CoA dehydrogenase: FCL38_05695, FCL38_28090; long-chain-acyl-CoA dehydrogenase: FCL38_05685.
(6) trans-Tetradec-2-enoyl-CoA <=> (S)-3-Hydroxytetradecanoyl-CoA. Reaction R04740. No gene is listed for this step.
(7) (S)-3-Hydroxytetradecanoyl-CoA <=> 3-Oxotetradecanoyl-CoA. (S)-3-Hydroxytetradecanoyl-CoA + NAD+ <=> 3-Oxotetradecanoyl-CoA + NADH (R04739, EC 1.1.1.35). Catalysed by 3-hydroxyacyl-CoA dehydrogenase: FCL38_06355, FCL38_23230.
(8) 3-Oxotetradecanoyl-CoA <=> Lauroyl-CoA + Acetyl-CoA. Lauroyl-CoA + Acetyl-CoA <=> CoA + 3-Oxotetradecanoyl-CoA (R03858, EC 2.3.1.16). Catalysed by acetyl-CoA acyltransferase: FCL38_05565, FCL38_23235.
(9) Lauroyl-CoA => 2-trans-Dodecenoyl-CoA. Lauroyl-CoA + FAD <=> 2-trans-Dodecenoyl-CoA + FADH2 (R03857, EC 1.3.8.7, 1.3.8.8). Catalysed by acyl-CoA dehydrogenase: FCL38_05695, FCL38_28090; long-chain-acyl-CoA dehydrogenase: FCL38_05685.
(10) 2-trans-Dodecenoyl-CoA <=> (S)-3-Hydroxydodecanoyl-CoA. Reaction R04170. No gene is listed for this step.
(11) (S)-3-Hydroxydodecanoyl-CoA <=> 3-Oxododecanoyl-CoA. (S)-3-Hydroxydodecanoyl-CoA + NAD+ <=> 3-Oxododecanoyl-CoA + NADH + H+ (R04741, EC 1.1.1.35). Catalysed by 3-hydroxyacyl-CoA dehydrogenase: FCL38_06355, FCL38_23230.
(12) 3-Oxododecanoyl-CoA <=> Decanoyl-CoA + Acetyl-CoA. Decanoyl-CoA + Acetyl-CoA <=> CoA + 3-Oxododecanoyl-CoA (R04742, EC 2.3.1.16). Catalysed by acetyl-CoA acyltransferase: FCL38_05565, FCL38_23235.
(13) Decanoyl-CoA => trans-Dec-2-enoyl-CoA. Decanoyl-CoA + FAD <=> trans-Dec-2-enoyl-CoA + FADH2 (R04754, EC 1.3.8.7, 1.3.8.8). Catalysed by acyl-CoA dehydrogenase: FCL38_05695, FCL38_28090; long-chain-acyl-CoA dehydrogenase: FCL38_05685.
(14) trans-Dec-2-enoyl-CoA <=> (S)-Hydroxydecanoyl-CoA. Reaction R04744. No gene is listed for this step.
(15) (S)-Hydroxydecanoyl-CoA <=> 3-Oxodecanoyl-CoA. (S)-Hydroxydecanoyl-CoA + NAD+ <=> 3-Oxodecanoyl-CoA + NADH + H+ (R04743, EC 1.1.1.35). Catalysed by 3-hydroxyacyl-CoA dehydrogenase: FCL38_06355, FCL38_23230.
(16) 3-Oxodecanoyl-CoA <=> Octanoyl-CoA + Acetyl-CoA. Octanoyl-CoA + Acetyl-CoA <=> CoA + 3-Oxodecanoyl-CoA (R03778, EC 2.3.1.16). Catalysed by acetyl-CoA acyltransferase: FCL38_05565, FCL38_23235.
(17) Octanoyl-CoA => trans-Oct-2-enoyl-CoA. Octanoyl-CoA + FAD <=> trans-Oct-2-enoyl-CoA + FADH2 (R03777, EC 1.3.8.7, 1.3.8.8). Catalysed by acyl-CoA dehydrogenase: FCL38_05695, FCL38_28090; long-chain-acyl-CoA dehydrogenase: FCL38_05685.
(18) trans-Oct-2-enoyl-CoA <=> (S)-3-Hydroxyoctanoyl-CoA. Reaction R04746. No gene is listed for this step.
(19) (S)-3-Hydroxyoctanoyl-CoA <=> 3-Oxooctanoyl-CoA. (S)-3-Hydroxyoctanoyl-CoA + NAD+ <=> 3-Oxooctanoyl-CoA + NADH + H+ (R04745, EC 1.1.1.35). Catalysed by 3-hydroxyacyl-CoA dehydrogenase: FCL38_06355, FCL38_23230.
(20) 3-Oxooctanoyl-CoA <=> Hexanoyl-CoA + Acetyl-CoA. Hexanoyl-CoA + Acetyl-CoA <=> CoA + 3-Oxooctanoyl-CoA (R04747, EC 2.3.1.16). Catalysed by acetyl-CoA acyltransferase: FCL38_05565, FCL38_23235.
(21) Hexanoyl-CoA => trans-Hex-2-enoyl-CoA. Hexanoyl-CoA + FAD <=> trans-Hex-2-enoyl-CoA + FADH2 (R04751, EC 1.3.8.1, 1.3.8.7, 1.3.8.8). Catalysed by butyryl-CoA dehydrogenase: FCL38_19950; acyl-CoA dehydrogenase: FCL38_05695, FCL38_28090; long-chain-acyl-CoA dehydrogenase: FCL38_05685.
(22) trans-Hex-2-enoyl-CoA <=> (S)-Hydroxyhexanoyl-CoA. Reaction R04749. No gene is listed for this step.
(23) (S)-Hydroxyhexanoyl-CoA <=> 3-Oxohexanoyl-CoA. (S)-Hydroxyhexanoyl-CoA + NAD+ <=> 3-Oxohexanoyl-CoA + NADH + H+ (R04748, EC 1.1.1.35). Catalysed by 3-hydroxyacyl-CoA dehydrogenase: FCL38_06355, FCL38_23230.
(24) 3-Oxohexanoyl-CoA <=> Butanoyl-CoA + Acetyl-CoA. Acetyl-CoA + Butanoyl-CoA <=> CoA + 3-Oxohexanoyl-CoA (R01177, EC 2.3.1.16, 2.3.1.9). Catalysed by acetyl-CoA C-acetyltransferase: FCL38_00830, FCL38_05800, FCL38_19940, FCL38_21465; acetyl-CoA acyltransferase: FCL38_05565, FCL38_23235.
(25) Butanoyl-CoA => Crotonoyl-CoA. Butanoyl-CoA + FAD <=> FADH2 + Crotonoyl-CoA (R01175, EC 1.3.8.1, 1.3.8.7). Catalysed by butyryl-CoA dehydrogenase: FCL38_19950; acyl-CoA dehydrogenase: FCL38_05695, FCL38_28090.
(26) Crotonoyl-CoA <=> (S)-3-Hydroxybutanoyl-CoA. Reaction R03026. No gene is listed for this step.
(27) (S)-3-Hydroxybutanoyl-CoA <=> Acetoacetyl-CoA. (S)-3-Hydroxybutanoyl-CoA + NAD+ <=> Acetoacetyl-CoA + NADH + H+ (R01975, EC 1.1.1.35). Catalysed by 3-hydroxyacyl-CoA dehydrogenase: FCL38_06355, FCL38_23230.
(28) Acetoacetyl-CoA <=> Acetyl-CoA. 2 Acetyl-CoA <=> CoA + Acetoacetyl-CoA (R00238, EC 2.3.1.16, 2.3.1.9). Catalysed by acetyl-CoA C-acetyltransferase: FCL38_00830, FCL38_05800, FCL38_19940, FCL38_21465; acetyl-CoA acyltransferase: FCL38_05565, FCL38_23235.

Further reactions:
* Hexadecanoic acid <=> Palmitoyl-CoA. ATP + Hexadecanoic acid + CoA <=> AMP + Palmitoyl-CoA + Diphosphate (R01280, EC 6.2.1.3). Catalysed by long-chain-fatty-acid---CoA ligase: FCL38_08545, FCL38_09695, FCL38_18660, FCL38_18665, FCL38_21270.
* Glutaryl-CoA => Crotonoyl-CoA. Glutaryl-CoA + FAD <=> FADH2 + Crotonoyl-CoA + CO2 (R02487, EC 1.3.8.6). Catalysed by glutaryl-CoA dehydrogenase: FCL38_07265.
* Primary alcohol <=> Aldehyde. Primary alcohol + NAD+ <=> Aldehyde + NADH + H+ (R00623, EC 1.1.1.1). Catalysed by S-(hydroxymethyl)glutathione dehydrogenase / alcohol dehydrogenase: FCL38_19965, FCL38_25115.
* Aldehyde <=> Fatty acid. Aldehyde + NAD+ + H2O <=> Fatty acid + NADH + H+ (R00631, EC 1.2.1.3). Catalysed by aldehyde dehydrogenase (NAD+): FCL38_00885, FCL38_01380, FCL38_25920.
* Oxidized rubredoxin => Reduced rubredoxin. 2 Reduced rubredoxin + NAD+ + H+ <=> 2 Oxidized rubredoxin + NADH (R02000, EC 1.18.1.1, 1.18.1.3). Catalysed by 3-phenylpropionate/trans-cinnamate dioxygenase ferredoxin reductase component: FCL38_05600; rubredoxin---NAD+ reductase: FCL38_01385.

Modules complete in this genome:
* beta-Oxidation, acyl-CoA synthesis (M00086)
